Organism: Agrilactobacillus composti DSM 18527 = JCM 14202. Proteins placed by automatic annotation (unreviewed entries).

Sub-pathway: D-xylulose 5-phosphate from L-arabinose (bacterial route)
Step 1 of 3: L-arabinose isomerase (EC 5.3.1.4). Genes: araA (FC83_GL000358, X0QMT4)
  beta-L-arabinopyranose = L-ribulose [RHEA:14821]

Pathway: L-arabinose degradation via L-ribulose (carbohydrate degradation) in Agrilactobacillus composti DSM 18527 = JCM 14202.
